One subsystem of 485880.11 (emmamglass/ProbioticsAndWomensHealth), a genome-scale metabolic model of Pseudomonas kurunegalensis: 17 reactions and 21 genes.
The model file names no subsystems; reactions are grouped by the subsystem or pathway that their identifiers have in BiGG, VMH, KEGG or MetaCyc, so a group may be only a fragment of its pathway.
Identifiers like ppu:PP_2329 are KEGG genes, often of other species, which seem to stand in for this genome's matching genes.

- L-Glutamine + Chorismate <-> L-Glutamate + ADC in the cytosol. Aminodeoxychorismate Synthase (EC 2.6.1.85), encoded by ppu:PP_2329.
- ATP + L-Glutamate + Dihydropteroate -> ADP + Phosphate + H+ + Dihydrofolate in the cytosol. 7,8-dihydrofolate synthetase (EC 6.3.2.12, 6.3.2.17), encoded by ppun:PP4_38370.
- ADC -> Pyruvate + H+ + ABEE in the cytosol. Aminodeoxychorismate Lyase (EC 4.1.3.38), encoded by pput:L483_07105.
- ABEE + 2-Amino-4-hydroxy-6-hydroxymethyl-7-8-dihydropteridinediphosphate -> PPi + Dihydropteroate in the cytosol. (2-amino-4-hydroxy-7,8-dihydropteridin-6-yl)methyl-diphosphate:4-aminobenzoate 2-amino-4-hydroxydihydropteridine-6-methenyltransferase (EC 2.5.1.15), encoded by pput:L483_28155 or ebc:C2U52_01340 or kpm:KPHS_p300670.
- 6-hydroxymethyl dihydropterin + ABEE <-> H2O + Dihydropteroate in the cytosol. 2-Amino-4-hydroxy-6-hydroxymethyl-7,8-dihydropteridine:4- (EC 2.5.1.15), encoded by pput:L483_28155 or ebc:C2U52_01340 or kpm:KPHS_p300670.
- H2O + GTP -> 8-amino-2,12,12-trihydroxy-4,4a,5a,6,9,10,11,11a,12,12a-decahydro-[1,3,2]dioxaphosphinino[4',5':5,6]pyrano[3,2-g]pteridine 2-oxide + PPi + H+ in the cytosol. Molybdenum Cofactor Biosynthesis Protein 1 (EC 4.1.99.18), encoded by ppuh:B479_07525 or metz:METMT2_0013 or mhu:Mhun_1486 or ppun:PP4_12030.
- H2O + GTP -> Formamidopyrimidine nucleoside triphosphate + H+ in the cytosol. Gtp 8,9-Hydrolase (EC 3.5.4.16), encoded by ppg:PputGB1_1401 or ppun:PP4_54250 or ppuh:B479_26545 or ruk:A4V00_00365.
- H2O + Formamidopyrimidine nucleoside triphosphate <-> 2,5-Diaminopyrimidine nucleoside triphosphate + Formate + H+ in the cytosol. Formamidopyrimidine Nucleoside Triphosphate Amidohydrolase (EC 3.5.4.16), encoded by ppg:PputGB1_1401 or ppun:PP4_54250 or ppuh:B479_26545 or ruk:A4V00_00365.
- 2,5-Diaminopyrimidine nucleoside triphosphate <-> 2,5-Diamino-6-(5'-triphosphoryl-3',4'-trihydroxy-2'-oxopentyl)- amino-4-oxopyrimidine in the cytosol. 2,5-Diaminopyrimidine Nucleoside Triphosphate Mutase (EC 3.5.4.16), encoded by ppg:PputGB1_1401 or ppun:PP4_54250 or ppuh:B479_26545 or ruk:A4V00_00365.
- 2,5-Diamino-6-(5'-triphosphoryl-3',4'-trihydroxy-2'-oxopentyl)- amino-4-oxopyrimidine -> H2O + 7,8-Dihydroneopterin 3'-triphosphate in the cytosol. 2-Amino-4-Hydroxy-6-(Erythro-1,2,3-Trihydroxypropyl) Dihydropteridine Triphosphate Hydrolase (EC 3.5.4.16), encoded by ppg:PputGB1_1401 or ppun:PP4_54250 or ppuh:B479_26545 or ruk:A4V00_00365.
- 7,8-Dihydroneopterin 3'-triphosphate <-> Triphosphate + 6-Pyruvoyltetrahydropterin in the cytosol. 2-Amino-4-Hydroxy-6-(Erythro-1,2,3-Trihydroxypropyl) Dihydropteridine Triphosphate Lyase (EC 4.2.3.12), encoded by ppu:PP_2341.
- H2O + 7,8-Dihydroneopterin 3'-triphosphate <-> 2-amino-4-oxo-3,4,5,6,7,8-hexahydropteridine-6-carboxylate + H+ + Acetaldehyde + Triphosphate in the cytosol. 7,8-Dihydroneopterin 3'-Triphosphate Acetaldehyde-Lyase (6-Carboxy-5,6,7,8-Tetrahydropterin And Triphosphate-Forming) (EC 4.1.2.50), encoded by ppu:PP_2341.
- 3 H2O + 7,8-Dihydroneopterin 3'-triphosphate -> 3 Phosphate + 2 H+ + Dihydroneopterin in the cytosol. 2-Amino-4-Hydroxy-6-(Erythro-1,2,3-Trihydroxypropyl) Dihydropteridine Triphosphate Phosphohydrolase (Alkaline Optimum) (EC 3.1.3.1), encoded by llm:llmg_1854 or psos:POS17_2302.
- Dihydroneopterin <-> Glycolaldehyde + 6-hydroxymethyl dihydropterin in the cytosol. Dihydroneopterin Aldolase (EC 4.1.2.25), encoded by ppg:PputGB1_0423.
- ATP + 6-hydroxymethyl dihydropterin <-> AMP + 2 H+ + 2-Amino-4-hydroxy-6-hydroxymethyl-7-8-dihydropteridinediphosphate in the cytosol. 2-amino-4-hydroxy-6-hydroxymethyldihydropteridine diphosphokinase (EC 2.7.6.3), encoded by ppt:PPS_4542 or ppuh:B479_02445.
- 2-amino-4-oxo-4,7-dihydro-3H-pyrrolo[2,3-d]pyrimidine-5-carboxylate + ATP + NH3 -> 7-Cyano-7-deazaguanine + H2O + ADP + Phosphate + H+ in the cytosol. 7-carboxy-7-carbaguanine:ammonia ligase (ADP-forming) (EC 6.3.4.20), encoded by ppu:PP_1226.
- Dihydrobiopterin + NADH + H+ <-> Tetrahydrobiopterin + NAD in the cytosol. 5,6,7,8-Tetrahydrobiopterin:Nad+ Oxidoreductase (EC 1.5.1.34, 1.6.99.7), no gene assigned.

Subsystem: Folate biosynthesis